Complex: Predicted complex ATAD5-CDC6-CHTF18-CHTF8 and others
Organism: Homo sapiens
Complex Portal accession: CPX-22044

Components:
1. RAD17 (Cell cycle checkpoint protein RAD17, UniProt O75943)
2. CHTF8 (Chromosome transmission fidelity protein 8 homolog, UniProt P0CG13)
3. RFC4 (Replication factor C subunit 4, UniProt P35249)
4. RFC2 (Replication factor C subunit 2, UniProt P35250)
5. RFC5 (Replication factor C subunit 5, UniProt P40937)
6. RFC3 (Replication factor C subunit 3, UniProt P40938)
7. SKIC3 (Superkiller complex protein 3, UniProt Q6PGP7)
8. SAMD1 (Sterile alpha motif domain-containing protein 1, UniProt Q6SPF0)
9. CHTF18 (Chromosome transmission fidelity protein 18 homolog, UniProt Q8WVB6)
10. ATAD5 (ATPase family AAA domain-containing protein 5, UniProt Q96QE3)
11. CDC6 (DNA replication factor CDC6, UniProt Q99741)
12. DSCC1 (Sister chromatid cohesion protein DCC1, UniProt Q9BVC3)
13. USP36 (Ubiquitin carboxyl-terminal hydrolase 36, UniProt Q9P275)

hu.MAP: huMAP3_10568.1
Evidence: machine learning method evidence used in automatic assertion (ECO:0008004)